MapMan bin: RNA processing > RNA modification > tRNA methylation > TRM11-TRM112 tRNA guanosine-methyltransferase complex > component TRM11
Species: Oryza alta
Database: MapMan bin assignment (PLAZA 5.0)
Identifier: 16.5.7.5.1
Parent bin: RNA processing > RNA modification > tRNA methylation > TRM11-TRM112 tRNA guanosine-methyltransferase complex

Genes assigned to this bin (2):
- GWHGAZTO019025
- GWHGAZTO070649
